Cell cycle organisation > DNA replication > initiation > replicated DNA checkpoint protein (TopBP1)
Malus domestica, MapMan bin assignment (PLAZA 5.0)

Identifier: 13.2.2.4
Parent bin: Cell cycle organisation > DNA replication > initiation

Genes assigned to this bin (2):
- MD03G1296700
- MD11G1316200
